Alanine, aspartate and glutamate metabolism - Streptomonospora litoralis
KEGG pathway strr00250
Organism: Streptomonospora litoralis (Prokaryotes > Bacteria > Actinomycetota > Streptomonospora)
The steps and any description are KEGG's general ones. This genome's genes are matched to them by orthology.
Class: Metabolism > Amino acid metabolism

## GABA (gamma-Aminobutyrate) shunt (module M00027, partly present)
1) L-Glutamate => 4-Aminobutanoate. Reaction R00261. No gene is listed for this step.
2) 4-Aminobutanoate <=> Succinate semialdehyde. 4-Aminobutanoate + 2-Oxoglutarate <=> Succinate semialdehyde + L-Glutamate (R01648, EC 2.6.1.19). Catalysed by 4-aminobutyrate aminotransferase: argD2 (EKD16_19415), gabT (EKD16_24230).
3) Succinate semialdehyde => Succinate. Succinate semialdehyde + NAD+ + H2O <=> Succinate + NADH + H+ (R00713, EC 1.2.1.16). Catalysed by succinate-semialdehyde dehydrogenase / glutarate-semialdehyde dehydrogenase: gabD1 (EKD16_02920), gabD4 (EKD16_24225). Alternatively: Succinate semialdehyde + NADP+ + H2O <=> Succinate + NADPH + H+ (R00714, EC 1.2.1.16, 1.2.1.79). Catalysed by succinate-semialdehyde dehydrogenase / glutarate-semialdehyde dehydrogenase: gabD1, gabD4.

## Further reactions
  L-Glutamate <=> Ammonia + 2-Oxoglutarate. L-Glutamate + NAD+ + H2O <=> 2-Oxoglutarate + Ammonia + NADH + H+ (R00243, EC 1.4.1.2). Catalysed by glutamate dehydrogenase: gdhB1 (EKD16_04815).
  L-Glutamate <=> Ammonia + 2-Oxoglutarate. L-Glutamate + NADP+ + H2O <=> 2-Oxoglutarate + Ammonia + NADPH + H+ (R00248, EC 1.4.1.13, 1.4.1.4). Catalysed by glutamate dehydrogenase (NADP+): gdhA (EKD16_23445); glutamate synthase (NADPH) large chain: gltB1 (EKD16_10835); glutamate synthase (NADPH) small chain: gltB2 (EKD16_10840).
  L-Glutamine + 2-Oxoglutarate => L-Glutamate. 2 L-Glutamate + NADP+ <=> L-Glutamine + 2-Oxoglutarate + NADPH + H+ (R00114, EC 1.4.1.13). Catalysed by glutamate synthase (NADPH) large chain: gltB1; glutamate synthase (NADPH) small chain: gltB2.
  L-Glutamate => L-Glutamine. ATP + L-Glutamate + Ammonia <=> ADP + Orthophosphate + L-Glutamine (R00253, EC 6.3.1.2). Catalysed by glutamine synthetase: glnA1 (EKD16_09790), glnA2 (EKD16_09835).
  L-Glutamine => Ammonia + L-Glutamate. L-Glutamine + H2O <=> L-Glutamate + Ammonia (R00256, EC 3.5.1.2, 6.3.5.5). Catalysed by carbamoyl-phosphate synthase large subunit: carB (EKD16_10235); carbamoyl-phosphate synthase small subunit: carA2 (EKD16_10230); phosphoribosylformylglycinamidine synthase subunit PurQ / glutaminase: purQ (EKD16_01180).
  L-Glutamine => Carbamoyl phosphate. 2 ATP + L-Glutamine + HCO3- + H2O <=> 2 ADP + Orthophosphate + L-Glutamate + Carbamoyl phosphate (R00575, EC 6.3.5.5). Catalysed by carbamoyl-phosphate synthase large subunit: carB; carbamoyl-phosphate synthase small subunit: carA2.
  L-Glutamine => D-Glucosamine 6-phosphate. L-Glutamine + D-Fructose 6-phosphate <=> L-Glutamate + D-Glucosamine 6-phosphate (R00768, EC 2.6.1.16). Catalysed by glutamine---fructose-6-phosphate transaminase (isomerizing): glmS1 (EKD16_04755), glmS2 (EKD16_20830).
  L-Glutamine => 5-Phosphoribosylamine. 5-Phosphoribosylamine + Diphosphate + L-Glutamate <=> L-Glutamine + 5-Phospho-alpha-D-ribose 1-diphosphate + H2O (R01072, EC 2.4.2.14). Catalysed by amidophosphoribosyltransferase: purF (EKD16_01575).
  (S)-1-Pyrroline-5-carboxylate <=> L-Glutamate. (S)-1-Pyrroline-5-carboxylate + NAD+ + 2 H2O <=> L-Glutamate + NADH + H+ (R00707, EC 1.2.1.88). Catalysed by 1-pyrroline-5-carboxylate dehydrogenase: rocA1 (EKD16_04805), rocA2 (EKD16_20170).
  (S)-1-Pyrroline-5-carboxylate <=> L-Glutamate. (S)-1-Pyrroline-5-carboxylate + NADP+ + 2 H2O <=> L-Glutamate + NADPH + H+ (R00708, EC 1.2.1.88). Catalysed by 1-pyrroline-5-carboxylate dehydrogenase: rocA1, rocA2.
  Pyruvate => L-Alanine. L-Alanine + NAD+ + H2O <=> Pyruvate + Ammonia + NADH + H+ (R00396, EC 1.4.1.1). Catalysed by alanine dehydrogenase: ald1 (EKD16_09635).
  L-Aspartate <=> Oxaloacetate. L-Aspartate + 2-Oxoglutarate <=> Oxaloacetate + L-Glutamate (R00355, EC 2.6.1.1). Catalysed by aspartate aminotransferase: EKD16_07000, EKD16_21115.
  L-Aspartate => Oxaloacetate. L-Aspartate + H2O + Oxygen <=> Oxaloacetate + Ammonia + Hydrogen peroxide (R00357, EC 1.4.3.16). Catalysed by L-aspartate oxidase: nadB (EKD16_21585).
  L-Aspartate => N6-(1,2-Dicarboxyethyl)-AMP. GTP + IMP + L-Aspartate <=> GDP + Orthophosphate + N6-(1,2-Dicarboxyethyl)-AMP (R01135, EC 6.3.4.4). Catalysed by adenylosuccinate synthase: purA (EKD16_23945).
  N6-(1,2-Dicarboxyethyl)-AMP => Fumarate. N6-(1,2-Dicarboxyethyl)-AMP <=> Fumarate + AMP (R01083, EC 4.3.2.2). Catalysed by adenylosuccinate lyase: purB (EKD16_23955).
  L-Aspartate => N-Carbamoyl-L-aspartate. Carbamoyl phosphate + L-Aspartate <=> Orthophosphate + N-Carbamoyl-L-aspartate (R01397, EC 2.1.3.2). Catalysed by aspartate carbamoyltransferase catalytic subunit: pyrB (EKD16_10220).
  L-Aspartate => N-(L-Arginino)succinate. ATP + L-Citrulline + L-Aspartate <=> AMP + Diphosphate + N-(L-Arginino)succinate (R01954, EC 6.3.4.5). Catalysed by argininosuccinate synthase: argG (EKD16_16550).
  N-(L-Arginino)succinate => Fumarate. N-(L-Arginino)succinate <=> Fumarate + L-Arginine (R01086, EC 4.3.2.1). Catalysed by argininosuccinate lyase: argH (EKD16_16545).
